Fatty acid degradation - Oceanirhabdus sp. W0125-5
KEGG pathway ocw00071
Organism: Oceanirhabdus sp. W0125-5 (Prokaryotes > Bacteria > Clostridia > Oceanirhabdus)
Genes are placed on KEGG's reference pathway by orthology. The organism may not use every step.
Only part of this genome's gene assignments is listed here.
Class: Metabolism > Lipid metabolism

[Reactions]
* Hexanoyl-CoA => trans-Hex-2-enoyl-CoA. Hexanoyl-CoA + FAD <=> trans-Hex-2-enoyl-CoA + FADH2 (R04751, EC 1.3.8.1). Catalysed by butyryl-CoA dehydrogenase: OW730_07315.
* 3-Oxohexanoyl-CoA <=> Butanoyl-CoA + Acetyl-CoA. Acetyl-CoA + Butanoyl-CoA <=> CoA + 3-Oxohexanoyl-CoA (R01177, EC 2.3.1.9). Catalysed by acetyl-CoA C-acetyltransferase: OW730_06875, OW730_16110.
* Butanoyl-CoA => Crotonoyl-CoA. Butanoyl-CoA + FAD <=> FADH2 + Crotonoyl-CoA (R01175, EC 1.3.8.1). Catalysed by butyryl-CoA dehydrogenase: OW730_07315.
* Acetoacetyl-CoA <=> Acetyl-CoA. 2 Acetyl-CoA <=> CoA + Acetoacetyl-CoA (R00238, EC 2.3.1.9). Catalysed by acetyl-CoA C-acetyltransferase: OW730_06875, OW730_16110.
* Primary alcohol <=> Aldehyde. Primary alcohol + NAD+ <=> Aldehyde + NADH + H+ (R00623, EC 1.1.1.1). Catalysed by alcohol dehydrogenase: OW730_13775; acetaldehyde dehydrogenase / alcohol dehydrogenase: adhE (OW730_13645); alcohol dehydrogenase: yiaY (OW730_10540).
* Aldehyde <=> Fatty acid. Aldehyde + NAD+ + H2O <=> Fatty acid + NADH + H+ (R00631, EC 1.2.1.3). Catalysed by aldehyde dehydrogenase (NAD+): OW730_13320.
